Myo-inositol biosynthesis in Trichinella nelsoni

Class: Polyol metabolism. Proteins placed by automatic annotation (unreviewed entries).

Sub-pathway: myo-inositol from D-glucose 6-phosphate
Step 2 of 2: inositol-phosphate phosphatase (EC 3.1.3.25). Genes: ttx-7 (T07_2427, A0A0V0S4J3)
  a myo-inositol phosphate + H2O = myo-inositol + phosphate [RHEA:24056]
